Carbohydrate-active enzymes of one genome, by CAZy family (locus or protein name [GenBank protein]).
Glycoside Hydrolases (GH) in 45 proteins; GlycosylTransferases (GT) in 60 proteins; Polysaccharide Lyases (PL) in 4 proteins; Carbohydrate Esterases (CE) in 9 proteins; Carbohydrate-Binding Modules (CBM) in 7 proteins

GH2
  EG358_10145 [AZA74089.1]
  EG358_09090 [AZA73900.1]
GH3
  EG358_11520 (BglX) [AZA74341.1]
  EG358_03915 [AZA72958.1]
  EG358_09590 [AZA73986.1]
  EG358_15220 [AZA75031.1]
  EG358_14455 (BglX) [AZA74895.1]
GH5+CBM6
  EG358_15405 [AZA75067.1]
GH13
  EG358_04820 [AZA73131.1]
  EG358_11260 [AZA74293.1]
  EG358_10430 [AZA74143.1]
  EG358_06005 [AZA73334.1]
GH16
  EG358_11525 [AZA74342.1]
GH19
  EG358_13940 [AZA74798.1]
  EG358_05895 [AZA73313.1]
GH20
  EG358_09070 [AZA73896.1]
GH23
  EG358_15420 [AZA75070.1]
GH24
  EG358_14775 [AZA74950.1]
  EG358_07360 [AZA73584.1]
  EG358_12605 [AZA74550.1]
GH25
  EG358_05165 [AZA73188.1]
GH28
  EG358_10235 [AZA74106.1]
  EG358_04635 [AZA73098.1]
  EG358_10140 [AZA74088.1]
GH29
  EG358_15225 [AZA75032.1]
GH30
  EG358_11515 [AZA74340.1]
  EG358_11530 [AZA74343.1]
GH39
  EG358_16215 [AZA75213.1]
GH43
  EG358_08775 [AZA73839.1]
  EG358_03645 [AZA72907.1]
GH43+CBM91
  EG358_04640 [AZA73099.1]
GH73+CBM50+CBM50
  EG358_05950 [AZA73324.1]
GH92
  EG358_03990 [AZA72972.1]
  EG358_15895 [AZA75154.1]
GH95
  EG358_04600 [AZA73091.1]
GH97
  EG358_10415 [AZA74141.1]
GH105
  EG358_10175 [AZA74094.1]
  EG358_04645 [AZA73100.1]
GH106
  EG358_10155 [AZA75915.1]
GH117
  EG358_19640 [AZA75808.1]
GH144
  EG358_14470 [AZA74898.1]
GH171
  EG358_06125 [AZA75874.1]
GHnc
  EG358_03785 [AZA72933.1]
GT1
  EG358_03720 [AZA72920.1]
GT2
  EG358_00140 [AZA72260.1]
  EG358_03050 [AZA72798.1]
  EG358_03025 [AZA72794.1]
  EG358_19200 [AZA75736.1]
  EG358_19025 [AZA75702.1]
  EG358_13265 [AZA74670.1]
  EG358_03110 [AZA72810.1]
  EG358_19180 [AZA75732.1]
  EG358_16240 [AZA75218.1]
  EG358_19630 [AZA76018.1]
  EG358_17215 [AZA75385.1]
  EG358_02735 [AZA72738.1]
  EG358_19175 [AZA75731.1]
  EG358_19210 [AZA75738.1]
  EG358_03100 [AZA72808.1]
  EG358_12675 [AZA74563.1]
  EG358_19230 [AZA75742.1]
  EG358_03085 [AZA72805.1]
  EG358_01660 [AZA75831.1]
  EG358_03045 [AZA72797.1]
  EG358_03040 [AZA72796.1]
  EG358_08850 [AZA73854.1]
  EG358_07755 [AZA73653.1]
  EG358_03060 [AZA72800.1]
GT4
  EG358_16210 [AZA75212.1]
  EG358_13580 [AZA74731.1]
  EG358_16230 [AZA75216.1]
  EG358_16310 [AZA75229.1]
  EG358_03010 [AZA72791.1]
  EG358_03030 [AZA75848.1]
  EG358_00500 [AZA72331.1]
  EG358_01645 [AZA72539.1]
  EG358_16315 [AZA75230.1]
  EG358_19190 [AZA75734.1]
  EG358_16285 [AZA75224.1]
  EG358_16220 [AZA75214.1]
  EG358_03910 (BshA) [AZA72957.1]
  EG358_03020 [AZA72793.1]
  EG358_11975 [AZA74429.1]
GT5
  EG358_05635 (fragment) [AZA73266.1]
  EG358_13300 [AZA74677.1]
GT19
  EG358_18865 [AZA75673.1]
GT28
  EG358_01110 (MurG) [AZA72439.1]
GT30
  EG358_19035 [AZA75704.1]
GT32
  EG358_11970 [AZA74428.1]
  EG358_03080 [AZA72804.1]
  EG358_11265 [AZA74294.1]
GT35
  EG358_05565 (GlgP) [AZA73255.1]
GT51
  EG358_14590 [AZA74918.1]
  EG358_02180 [AZA72637.1]
GT119
  EG358_02275 [AZA72656.1]
  EG358_01115 [AZA72440.1]
GT122
  EG358_19675 [AZA76019.1]
GTnc
  EG358_03090 [AZA72806.1]
  EG358_19220 [AZA75740.1]
  EG358_03015 [AZA72792.1]
  EG358_06205 [AZA73369.1]
  EG358_16235 [AZA75217.1]
GTnc+GTnc
  EG358_19215 [AZA75739.1]
PL1
  EG358_14410 [AZA74886.1]
  EG358_04595 [AZA73090.1]
PL10
  EG358_04590 (PelA) [AZA73089.1]
PL11
  EG358_10165 [AZA74092.1]
CE4
  EG358_00115 [AZA72255.1]
CE8
  EG358_04625 [AZA73096.1]
  EG358_04660 [AZA73102.1]
CE11
  EG358_16150 [AZA75200.1]
CE12
  EG358_10170 [AZA74093.1]
  EG358_10150 [AZA74090.1]
  EG358_04620 [AZA73095.1]
CE14
  EG358_18975 (Bshb1) [AZA75693.1]
CBM48+CEnc
  EG358_11295 [AZA74300.1]
CBM48+GH13
  EG358_13305 (GlgB) [AZA74678.1]
CBM50+CBM50+CBM50
  EG358_03200 [AZA72827.1]
CBMnc+CBMnc+GH77
  EG358_03850 [AZA72946.1]

This is Chryseobacterium indoltheticum ATCC 27950.